# Pyruvate metabolism - Streptomyces coelicolor
KEGG pathway sco00620
Organism: Streptomyces coelicolor (Prokaryotes > Bacteria > Actinomycetota > Streptomyces)
Derived from the reference map by orthology, which does not show that the pathway is active here.
Class: Metabolism > Carbohydrate metabolism

[Pyruvate oxidation, pyruvate => acetyl-CoA (module M00307, complete in this genome)]
1) Pyruvate + Thiamin diphosphate => 2-(alpha-Hydroxyethyl)thiamine diphosphate. Pyruvate + Thiamin diphosphate <=> 2-(alpha-Hydroxyethyl)thiamine diphosphate + CO2 (R00014, EC 1.2.4.1). Catalysed by pyruvate dehydrogenase E1 component: SC5F7.18 (SCO2183), SCC8A.29 (SCO2371), SC4B10.25c (SCO7124).
2) 2-(alpha-Hydroxyethyl)thiamine diphosphate + Enzyme N6-(lipoyl)lysine <=> [Dihydrolipoyllysine-residue acetyltransferase] S-acetyldihydrolipoyllysine + Thiamin diphosphate (R03270, EC 1.2.4.1). Catalysed by pyruvate dehydrogenase E1 component: SC5F7.18, SCC8A.29, SC4B10.25c.
3) [Dihydrolipoyllysine-residue acetyltransferase] S-acetyldihydrolipoyllysine <=> Acetyl-CoA + Enzyme N6-(dihydrolipoyl)lysine. Acetyl-CoA + Enzyme N6-(dihydrolipoyl)lysine <=> CoA + [Dihydrolipoyllysine-residue acetyltransferase] S-acetyldihydrolipoyllysine (R02569, EC 2.3.1.12). Catalysed by pyruvate dehydrogenase E2 component (dihydrolipoyllysine-residue acetyltransferase): sucB (SCO2181).
* Alternative to steps 1-3: Pyruvate => Acetyl-CoA. Pyruvate + CoA + NAD+ <=> Acetyl-CoA + CO2 + NADH + H+ (R00209, EC 1.2.1.104). Catalysed by pyruvate dehydrogenase E1 component: SC5F7.18, SCC8A.29, SC4B10.25c; dihydrolipoyl dehydrogenase: SC5F7.21 (SCO2180); pyruvate dehydrogenase E2 component (dihydrolipoyllysine-residue acetyltransferase): sucB. Alternatively: 2 Reduced ferredoxin + Acetyl-CoA + CO2 + 2 H+ <=> 2 Oxidized ferredoxin + Pyruvate + CoA (R01196, EC 1.2.7.11). Catalysed by 2-oxoglutarate/2-oxoacid ferredoxin oxidoreductase subunit alpha: SCD20.13c (SCO4595), SCAH10.35c (SCO6270); 2-oxoglutarate/2-oxoacid ferredoxin oxidoreductase subunit beta: SCD20.12c (SCO4594), SCAH10.34c (SCO6269).
4) Enzyme N6-(dihydrolipoyl)lysine <=> Enzyme N6-(lipoyl)lysine. Enzyme N6-(dihydrolipoyl)lysine + NAD+ <=> Enzyme N6-(lipoyl)lysine + NADH + H+ (R07618, EC 1.8.1.4). Catalysed by dihydrolipoyl dehydrogenase: SC5F7.21.

[Phosphate acetyltransferase-acetate kinase pathway, acetyl-CoA => acetate (module M00579, complete in this genome)]
1) Acetyl-CoA <=> Acetyl phosphate. Acetyl-CoA + Orthophosphate <=> CoA + Acetyl phosphate (R00230, EC 2.3.1.8). Catalysed by phosphate acetyltransferase: SC8F4.29c (SCO5425).
2) Acetyl phosphate <=> Acetate. ATP + Acetate <=> ADP + Acetyl phosphate (R00315, EC 2.7.2.1). Catalysed by acetate kinase: SC8F4.28c (SCO5424).

[CAM (Crassulacean acid metabolism), dark (module M00168, complete in this genome)]
1) Phosphoenolpyruvate + CO2 => Oxaloacetate. Orthophosphate + Oxaloacetate <=> H2O + Phosphoenolpyruvate + CO2 (R00345, EC 4.1.1.31). Catalysed by phosphoenolpyruvate carboxylase: SCE66.06c (SCO3127).
2) Oxaloacetate <=> (S)-Malate. (S)-Malate + NAD+ <=> Oxaloacetate + NADH + H+ (R00342, EC 1.1.1.37). Catalysed by malate dehydrogenase: SC2A6.12 (SCO4827).

[Further reactions]
* Pyruvate <=> Phosphoenolpyruvate. ATP + Pyruvate + Orthophosphate <=> AMP + Phosphoenolpyruvate + Diphosphate (R00206, EC 2.7.9.1). Catalysed by pyruvate, orthophosphate dikinase: SCJ12.20 (SCO0208), SC7A8.33c (SCO2494).
* Phosphoenolpyruvate => Pyruvate. ATP + Pyruvate <=> ADP + Phosphoenolpyruvate (R00200, EC 2.7.1.40). Catalysed by pyruvate kinase: SC7H2.28c (SCO2014), SC8F4.27c (SCO5423).
* Acetyl phosphate => Acetate. Acetyl phosphate + H2O <=> Acetate + Orthophosphate (R00317, EC 3.6.1.7). Catalysed by acylphosphatase: SC7A1.20 (SCO5576).
* Acetate <=> Acetyl adenylate. ATP + Acetate <=> Diphosphate + Acetyl adenylate (R00316, EC 6.2.1.1). Catalysed by acetyl-CoA synthetase: SCH5.26 (SCO3563), SC2G5.16 (SCO6195).
* Acetyl adenylate <=> Acetyl-CoA. Acetyl adenylate + CoA <=> AMP + Acetyl-CoA (R00236, EC 6.2.1.1). Catalysed by acetyl-CoA synthetase: SCH5.26, SC2G5.16.
* Acetyl-CoA => Acetoacetyl-CoA. 2 Acetyl-CoA <=> CoA + Acetoacetyl-CoA (R00238, EC 2.3.1.9). Catalysed by acetyl-CoA C-acetyltransferase: SCE25.20 (SCO3079), SCD35.09 (SCO4502), SC8F4.03 (SCO5399), SC5F2A.14 (SCO6731), SC6A5.37 (SCO6788).
* Acetyl-CoA => (S)-Malate. (S)-Malate + CoA <=> Acetyl-CoA + H2O + Glyoxylate (R00472, EC 2.3.3.9). Catalysed by malate synthase: SCBAC19F3.10 (SCO0983), SCAH10.08c (SCO6243).
* (S)-Malate <=> Pyruvate. (S)-Malate + NAD+ <=> Pyruvate + CO2 + NADH + H+ (R00214, EC 1.1.1.38). Catalysed by malate dehydrogenase (oxaloacetate-decarboxylating): SCE59.10c (SCO2951), 2SC7G11.23 (SCO5261).
* Pyruvate => Oxaloacetate. ATP + Pyruvate + HCO3- <=> ADP + Orthophosphate + Oxaloacetate (R00344, EC 6.4.1.1). Catalysed by pyruvate carboxylase: SCF11.26c (SCO0546).
* Pyruvate => Acetate. Pyruvate + Ubiquinone + H2O <=> Acetate + Ubiquinol + CO2 (R03145, EC 1.2.5.1). Catalysed by pyruvate dehydrogenase (quinone): SC1A9.19 (SCO6155), SC6D11.08 (SCO7412).
* Acetyl-CoA => Malonyl-CoA. ATP + Acetyl-CoA + HCO3- <=> ADP + Orthophosphate + Malonyl-CoA (R00742, EC 6.4.1.2). Catalysed by acetyl-CoA/propionyl-CoA/long-chain acyl-CoA carboxylase, biotin carboxylase, biotin carboxyl carrier protein: SCK13.13c (SCO4921), SCAH10.36c (SCO6271).
* Acetyl-CoA => alpha-Isopropylmalate. alpha-Isopropylmalate + CoA <=> Acetyl-CoA + 3-Methyl-2-oxobutanoic acid + H2O (R01213, EC 2.3.3.13). Catalysed by 2-isopropylmalate synthase: SCC121.31c (SCO2528), SC1C2.10 (SCO5529).
* (R)-Lactate => Pyruvate. (R)-Lactate + Acceptor <=> Pyruvate + Reduced acceptor (R00297, EC 1.1.99.6). Catalysed by D-lactate dehydrogenase: SC5F1.26 (SCO7572).
* (R)-Lactate <=> Pyruvate. (R)-Lactate + NAD+ <=> Pyruvate + NADH + H+ (R00704, EC 1.1.1.28). Catalysed by D-lactate dehydrogenase: SCE10.12c (SCO2118).
* Phosphoenolpyruvate => Pyruvate. Nucleoside triphosphate + Pyruvate <=> NDP + Phosphoenolpyruvate (R02320, EC 2.7.1.40). Catalysed by pyruvate kinase: SC7H2.28c, SC8F4.27c.
* Oxaloacetate <=> Phosphoenolpyruvate. GTP + Oxaloacetate <=> GDP + Phosphoenolpyruvate + CO2 (R00431, EC 4.1.1.32). Catalysed by phosphoenolpyruvate carboxykinase (GTP): 2SCK36.02 (SCO4979).
* Oxaloacetate <=> Phosphoenolpyruvate. ITP + Oxaloacetate <=> IDP + Phosphoenolpyruvate + CO2 (R00726, EC 4.1.1.32). Catalysed by phosphoenolpyruvate carboxykinase (GTP): 2SCK36.02.
* (S)-Malate <=> Fumarate. (S)-Malate <=> Fumarate + H2O (R01082, EC 4.2.1.2). Catalysed by fumarate hydratase, class I: SCK7.17c (SCO5044); fumarate hydratase, class II: SCK7.15c (SCO5042).
* (S)-Lactate => Acetate. (S)-Lactate + Oxygen <=> Acetate + CO2 + H2O (R00319, EC 1.13.12.4). Catalysed by lactate 2-monooxygenase: SCF81.22 (SCO0763).
* Ethanol <=> Acetaldehyde. Ethanol + NADP+ <=> Acetaldehyde + NADPH + H+ (R00746, EC 1.1.1.2). Catalysed by alcohol dehydrogenase (NADP+): SCD95A.04 (SCO4271), 2SCK31.05 (SCO4945).
* Acetaldehyde <=> Acetyl-CoA. Acetaldehyde + CoA + NAD+ <=> Acetyl-CoA + NADH + H+ (R00228, EC 1.2.1.10). Catalysed by acetaldehyde dehydrogenase: SCP1.300, SCP1.54c.
* Acetaldehyde <=> Acetate. Acetaldehyde + NAD+ + H2O <=> Acetate + NADH + H+ (R00710, EC 1.2.1.3). Catalysed by aldehyde dehydrogenase (NAD+): SCI30A.27c (SCO1706), SCE9.27c (SCO3420), SCK13.05c (SCO4913), SC9A4.01 (SCO7139).
* Acetaldehyde <=> Acetate. Acetaldehyde + NADP+ + H2O <=> Acetate + NADPH + H+ (R00711, EC 1.2.1.-). Catalysed by aldehyde dehydrogenase: thcA (SCO1174).
* Ethanol <=> Acetaldehyde. Ethanol + NAD+ <=> Acetaldehyde + NADH + H+ (R00754, EC 1.1.1.1). Catalysed by S-(hydroxymethyl)glutathione dehydrogenase / alcohol dehydrogenase: SCI30A.26c (SCO1705); alcohol dehydrogenase, propanol-preferring: SCJ12.11c (SCO0199), SC9H11.16c. (SCO7362).
* (R)-S-Lactoylglutathione => (R)-Lactate. (R)-S-Lactoylglutathione + H2O <=> Glutathione + (R)-Lactate (R01736, EC 3.1.2.6). Catalysed by hydroxyacylglutathione hydrolase: SC9C5.33c (SCO1509).
* Methylglyoxal => Pyruvate. Methylglyoxal + NAD+ + H2O <=> Pyruvate + NADH + H+ (R00203, EC 1.2.1.22). Catalysed by lactaldehyde dehydrogenase / glycolaldehyde dehydrogenase: SCE65.22 (SCO3486).
* (S)-Lactaldehyde => (S)-Lactate. (S)-Lactaldehyde + NAD+ + H2O <=> (S)-Lactate + NADH + H+ (R01446, EC 1.2.1.22). Catalysed by lactaldehyde dehydrogenase / glycolaldehyde dehydrogenase: SCE65.22.

[Modules complete in this genome]
* Phosphate acetyltransferase-acetate kinase pathway, acetyl-CoA => acetate (M00579)
* CAM (Crassulacean acid metabolism), dark (M00168)
* Pyruvate oxidation, pyruvate => acetyl-CoA (M00307)
